Regulon: Zpz_sc01687.1.g00020.1.sm.mk targets
Species: Zoysia pacifica
Database: PlantRegMap
Method: promoter motif matches that lie in conserved elements or pass the FunTFBS conservation filter

Targets with a functional binding site (FunTFBS) (20):
Zpz_sc00001.1.g01920.1.am.mk, Zpz_sc00001.1.g01930.1.am.mk, Zpz_sc00027.1.g00580.1.sm.mk, Zpz_sc00055.1.g00040.1.am.mk, Zpz_sc00142.1.g00170.1.am.mk, Zpz_sc00142.1.g00180.1.am.mk, Zpz_sc00381.1.g00380.1.am.mk, Zpz_sc00381.1.g00390.1.am.mk, Zpz_sc00385.1.g00390.1.sm.mkhc, Zpz_sc00435.1.g00120.1.am.mk, Zpz_sc00687.1.g00070.1.sm.mk, Zpz_sc00721.1.g00100.1.am.mk, Zpz_sc00891.1.g00080.1.am.mkhc, Zpz_sc01271.1.g00260.1.sm.mkhc, Zpz_sc01918.1.g00070.1.sm.mk, Zpz_sc02114.1.g00110.1.am.mkhc, Zpz_sc02435.1.g00020.1.am.mk, Zpz_sc02615.1.g00070.1.sm.mk, Zpz_sc02615.1.g00080.1.am.mk, Zpz_sc04363.1.g00040.1.am.mk

Targets with a motif in a conserved element (90):
Zpz_sc00001.1.g00950.1.sm.mkhc, Zpz_sc00001.1.g02110.1.am.mk, Zpz_sc00001.1.g03260.1.am.mk, Zpz_sc00001.1.g03270.1.sm.mkhc, Zpz_sc00007.1.g01460.1.am.mk, Zpz_sc00008.1.g00240.1.sm.mkhc, Zpz_sc00016.1.g00470.1.am.mk, Zpz_sc00016.1.g00480.1.am.mk, Zpz_sc00018.1.g00710.1.am.mk, Zpz_sc00036.1.g01130.1.am.mk, Zpz_sc00036.1.g01140.1.sm.mkhc, Zpz_sc00091.1.g00800.1.am.mk, Zpz_sc00095.1.g00520.1.sm.mk, Zpz_sc00095.1.g00650.1.sm.mkhc, Zpz_sc00130.1.g00270.1.sm.mkhc, Zpz_sc00137.1.g00350.1.am.mk, Zpz_sc00142.1.g00320.1.am.mk, Zpz_sc00146.1.g00210.1.am.mk, Zpz_sc00155.1.g00240.1.sm.mk, Zpz_sc00165.1.g00030.1.sm.mkhc, Zpz_sc00165.1.g00040.1.sm.mkhc, Zpz_sc00166.1.g00270.1.am.mk, Zpz_sc00206.1.g00300.1.sm.mk, Zpz_sc00232.1.g00430.1.am.mk, Zpz_sc00234.1.g00200.1.sm.mkhc,
Zpz_sc00236.1.g00440.1.am.mk, Zpz_sc00261.1.g00200.1.sm.mk, Zpz_sc00278.1.g00460.1.sm.mkhc, Zpz_sc00309.1.g00490.1.sm.mk, Zpz_sc00364.1.g00190.1.es.mkhc, Zpz_sc00379.1.g00390.1.am.mk, Zpz_sc00384.1.g00140.1.am.mk, Zpz_sc00491.1.g00090.1.sm.mk, Zpz_sc00495.1.g00310.1.am.mk, Zpz_sc00553.1.g00190.1.am.mk, Zpz_sc00554.1.g00030.1.am.mk, Zpz_sc00554.1.g00040.1.am.mk, Zpz_sc00609.1.g00260.1.sm.mkhc, Zpz_sc00670.1.g00170.1.am.mk, Zpz_sc00702.1.g00070.1.sm.mkhc, Zpz_sc00702.1.g00190.1.sm.mk, Zpz_sc00818.1.g00220.1.sm.mk, Zpz_sc00838.1.g00170.1.sm.mkhc, Zpz_sc00839.1.g00040.1.am.mk, Zpz_sc00856.1.g00300.1.am.mk, Zpz_sc00885.1.g00070.1.sm.mk, Zpz_sc00897.1.g00220.1.sm.mk, Zpz_sc00900.1.g00030.1.sm.mk, Zpz_sc00942.1.g00170.1.am.mk, Zpz_sc01032.1.g00030.1.am.mkhc,
Zpz_sc01065.1.g00030.1.am.mk, Zpz_sc01065.1.g00040.1.am.mk, Zpz_sc01119.1.g00040.1.sm.mkhc, Zpz_sc01188.1.g00100.1.sm.mk, Zpz_sc01205.1.g00030.1.am.mk, Zpz_sc01211.1.g00080.1.sm.mkhc, Zpz_sc01312.1.g00090.1.sm.mkhc, Zpz_sc01373.1.g00030.1.sm.mk, Zpz_sc01422.1.g00080.1.sm.mk, Zpz_sc01489.1.g00150.1.am.mk, Zpz_sc01509.1.g00040.1.sm.mkhc, Zpz_sc01556.1.g00060.1.sm.mkhc, Zpz_sc01559.1.g00120.1.sm.mk, Zpz_sc01587.1.g00010.1.am.mkhc, Zpz_sc01793.1.g00140.1.sm.mkhc, Zpz_sc01864.1.g00110.1.am.mk, Zpz_sc01926.1.g00090.1.sm.mkhc, Zpz_sc02102.1.g00060.1.sm.mkhc, Zpz_sc02102.1.g00070.1.sm.mkhc, Zpz_sc02144.1.g00210.1.am.mk, Zpz_sc02214.1.g00010.1.am.mk, Zpz_sc02218.1.g00090.1.sm.mkhc, Zpz_sc02636.1.g00110.1.am.mk, Zpz_sc02779.1.g00030.1.am.mk, Zpz_sc02820.1.g00010.1.am.mk,
Zpz_sc02866.1.g00040.1.sm.mk, Zpz_sc02954.1.g00050.1.am.mk, Zpz_sc02970.1.g00010.1.am.mk, Zpz_sc03062.1.g00050.1.sm.mk, Zpz_sc03062.1.g00060.1.am.mk, Zpz_sc03226.1.g00030.1.sm.mkhc, Zpz_sc03472.1.g00010.1.sm.mk, Zpz_sc03517.1.g00020.1.sm.mkhc, Zpz_sc03601.1.g00050.1.am.mk, Zpz_sc03682.1.g00040.1.am.mk, Zpz_sc03775.1.g00020.1.am.mk, Zpz_sc04125.1.g00010.1.am.mk, Zpz_sc04146.1.g00010.1.am.mk, Zpz_sc04158.1.g00020.1.am.mk, Zpz_sc04633.1.g00010.1.am.mk
